Fatty acids biosynthesis in Parasphingopyxis algicola JCM 31719

Genome GCF_013378075.1 (Alphaproteobacteria); 14 of 15 orthologous groups present.

- AccA, Acetyl-CoA carboxylase alpha subunit (COG0825; EC 6.4.1.2): HFP57_RS01155 (WP_176868050.1, 314 aa)
- AccB, Biotin carboxyl carrier protein (COG0511): HFP57_RS06450 (WP_246263437.1, 165 aa)
- AccD, Acetyl-CoA carboxylase beta subunit (COG0777; EC 6.4.1.2): HFP57_RS02770 (WP_176868376.1, 284 aa)
- FabD, Malonyl CoA-acyl carrier protein transacylase (COG0331; EC 2.3.1.39): HFP57_RS01335 (WP_176868082.1, 311 aa)
- FabH, 3-oxoacyl-[acyl-carrier-protein] synthase III (COG0332; EC 2.3.1.41;EC 2.3.1.180): HFP57_RS09780 (WP_176869593.1, 319 aa)
- FabG, 3-oxoacyl-[acyl-carrier-protein] reductase (COG1028; EC 1.1.1.100): HFP57_RS01345 (WP_176868083.1, 245 aa), HFP57_RS02020 (WP_176868199.1, 253 aa), HFP57_RS02435 (WP_176868274.1, 297 aa), HFP57_RS03570 (WP_176868509.1, 232 aa), HFP57_RS03750 (WP_246263329.1, 245 aa), HFP57_RS06115 (WP_176868959.1, 301 aa), HFP57_RS06410 (WP_176869011.1, 252 aa), HFP57_RS07320 (WP_176869167.1, 263 aa), HFP57_RS07680 (WP_176869233.1, 254 aa), HFP57_RS07690 (WP_176869235.1, 263 aa), HFP57_RS08925 (WP_176869447.1, 240 aa), HFP57_RS09380 (WP_176869523.1, 252 aa), HFP57_RS10255 (WP_176869677.1, 259 aa), HFP57_RS10285 (WP_176869683.1, 255 aa), HFP57_RS10385 (WP_176869701.1, 268 aa), HFP57_RS10440 (WP_176869712.1, 254 aa), HFP57_RS10445 (WP_176869713.1, 252 aa), HFP57_RS10460 (WP_176869716.1, 246 aa), HFP57_RS10485 (WP_176869721.1, 256 aa), HFP57_RS10500 (WP_176869724.1, 299 aa), HFP57_RS10530 (WP_176869730.1, 251 aa), HFP57_RS10565 (WP_176869737.1, 254 aa), HFP57_RS10635 (WP_176869748.1, 261 aa), HFP57_RS13070 (WP_176870198.1, 261 aa), HFP57_RS13860 (WP_176870339.1, 240 aa), HFP57_RS14320 (WP_176870416.1, 265 aa), HFP57_RS14605 (WP_176870465.1, 254 aa), HFP57_RS14610 (WP_176870466.1, 267 aa), HFP57_RS14615 (WP_176870467.1, 266 aa), HFP57_RS15805 (WP_176870681.1, 265 aa), HFP57_RS16000 (WP_176870716.1, 256 aa), HFP57_RS16160 (WP_218135042.1, 246 aa), HFP57_RS16270 (WP_176870766.1, 336 aa), HFP57_RS16280 (WP_176870768.1, 301 aa), HFP57_RS16365 (WP_218135043.1, 311 aa), HFP57_RS16600 (WP_176870838.1, 255 aa), HFP57_RS16630 (WP_176870844.1, 253 aa), HFP57_RS16670 (WP_176870852.1, 225 aa), HFP57_RS16690 (WP_176870856.1, 1226 aa), HFP57_RS17395 (WP_176870981.1, 281 aa), HFP57_RS17420 (WP_176870984.1, 263 aa), HFP57_RS17650 (WP_176871024.1, 252 aa)
- FabA, 3-hydroxymyristoyl/3-hydroxydecanoyl-[acyl carrier protein] dehydratase (COG0764; EC 4.2.1.59): HFP57_RS03335 (WP_281363116.1, 160 aa)
- FabI, Enoyl-[acyl-carrier-protein] reductase (COG0623; EC 1.3.1.9): HFP57_RS08145 (WP_176869313.1, 268 aa), HFP57_RS16170 (WP_281363136.1, 263 aa)
- FabB, 3-oxoacyl-[acyl-carrier-protein] synthase (COG0304; EC 2.3.1.41): HFP57_RS01355 (WP_176868085.1, 418 aa)
- PaaJ, Acetyl-CoA acetyltransferase (COG0183; EC 2.3.1.9): HFP57_RS00840 (WP_176867994.1, 398 aa), HFP57_RS02390 (WP_176868265.1, 413 aa), HFP57_RS02445 (WP_176868277.1, 403 aa), HFP57_RS05910 (WP_176868921.1, 390 aa), HFP57_RS10480 (WP_176869720.1, 381 aa), HFP57_RS10630 (WP_176869747.1, 390 aa), HFP57_RS14680 (WP_176870478.1, 393 aa), HFP57_RS16225 (WP_176870757.1, 404 aa), HFP57_RS16370 (WP_176870784.1, 390 aa), HFP57_RS16415 (WP_176870800.1, 397 aa), HFP57_RS17690 (WP_176871031.1, 392 aa)
- FadB, 3-hydroxyacyl-CoA dehydrogenase (COG1250; EC 1.1.1.35): HFP57_RS02050 (WP_176868205.1, 316 aa), HFP57_RS11240 (WP_176869848.1, 289 aa), HFP57_RS14640 (WP_176870471.1, 683 aa), HFP57_RS15860 (WP_176870691.1, 326 aa)
- CaiD, Enoyl-CoA hydratase/carnithine racemase (COG1024; EC 4.2.1.17;EC 4.2.1.149): HFP57_RS00780 (WP_176867983.1, 256 aa), HFP57_RS01810 (WP_176868163.1, 275 aa), HFP57_RS05655 (WP_176868873.1, 349 aa), HFP57_RS05690 (WP_176868880.1, 267 aa), HFP57_RS05720 (WP_176868885.1, 257 aa), HFP57_RS05765 (WP_176868893.1, 298 aa), HFP57_RS06185 (WP_176868973.1, 253 aa), HFP57_RS14335 (WP_176870418.1, 254 aa), HFP57_RS14640 (WP_176870471.1, 683 aa), HFP57_RS16360 (WP_176870783.1, 258 aa), HFP57_RS16390 (WP_176870791.1, 255 aa), HFP57_RS16685 (WP_176870855.1, 1828 aa), HFP57_RS16790 (WP_246263215.1, 315 aa)
- CaiA, Acyl-CoA dehydrogenase (COG1960; EC 1.3.99.-): HFP57_RS00145 (WP_176867868.1, 581 aa), HFP57_RS00850 (WP_176867996.1, 540 aa), HFP57_RS01325 (WP_176868080.1, 422 aa), HFP57_RS02690 (WP_176868356.1, 600 aa), HFP57_RS05725 (WP_176868886.1, 380 aa), HFP57_RS05795 (WP_176868898.1, 385 aa), HFP57_RS06780 (WP_176869073.1, 379 aa), HFP57_RS06785 (WP_176869074.1, 398 aa), HFP57_RS07825 (WP_176869257.1, 398 aa), HFP57_RS10310 (WP_176869688.1, 383 aa), HFP57_RS10400 (WP_176869704.1, 390 aa), HFP57_RS10470 (WP_176869718.1, 362 aa), HFP57_RS10495 (WP_176869723.1, 402 aa), HFP57_RS10625 (WP_176869746.1, 380 aa), HFP57_RS14275 (WP_218135029.1, 392 aa), HFP57_RS14395 (WP_176870427.1, 386 aa), HFP57_RS14650 (WP_176870473.1, 361 aa), HFP57_RS14675 (WP_246263187.1, 403 aa), HFP57_RS16400 (WP_176870794.1, 391 aa), HFP57_RS17355 (WP_176870973.1, 392 aa), HFP57_RS17385 (WP_176870979.1, 428 aa), HFP57_RS17400 (WP_176870982.1, 393 aa), HFP57_RS17410 (WP_176871391.1, 379 aa), HFP57_RS17415 (WP_176870983.1, 381 aa)
- AcpP, Acyl carrier protein (COG0236): HFP57_RS01350 (WP_176868084.1, 78 aa), HFP57_RS15695 (WP_176870663.1, 79 aa)
Not found in this genome: AccC (COG0439)
